Organism: Paenibacillus rhizosphaerae. Proteins placed by automatic annotation (unreviewed entries).

Member: N-acetylglucosaminyldiphosphoundecaprenol N-acetyl-beta-D-mannosaminyltransferase (EC 2.4.1.187). Genes: BK138_28390 (A0A1R1EEE4), BK138_05600 (A0A1R1F1Z5)
  UDP-N-acetyl-alpha-D-mannosamine + N-acetyl-alpha-D-glucosaminyl-di-trans,octa-cis-undecaprenyl diphosphate = N-acetyl-beta-D-mannosaminyl-(1->4)-N-acetyl-alpha-D-glucosaminyl di-trans,octa-cis-undecaprenyl diphosphate + UDP + H(+) [RHEA:16053]

Pathway: teichoic acid biosynthesis (cell wall biogenesis) in Paenibacillus rhizosphaerae.
